Glutathione metabolism - Paenibacillus protaetiae
KEGG pathway pprt00480
Organism: Paenibacillus protaetiae (Prokaryotes > Bacteria > Bacilli > Paenibacillus)
Derived from the reference map by orthology, which does not show that the pathway is active here.
Class: Metabolism > Metabolism of other amino acids

Reactions:
5-Oxoproline => L-Glutamate. ATP + 5-Oxoproline + 2 H2O <=> ADP + Orthophosphate + L-Glutamate (R00251, EC 3.5.2.9). Catalysed by 5-oxoprolinase (ATP-hydrolysing) subunit A: pxpA (ET464_09745).
Glutathione => Glutathione disulfide. Hydrogen peroxide + 2 Glutathione <=> Glutathione disulfide + 2 H2O (R00274, EC 1.11.1.9). Catalysed by glutathione peroxidase: ET464_11630, ET464_12765, ET464_16045.
Glutathione => Cys-Gly + L-Glutamate. Glutathione + H2O <=> Cys-Gly + L-Glutamate (R00494, EC 3.4.19.13). Catalysed by gamma-glutamyltranspeptidase / glutathione hydrolase: ggt (ET464_08600).
Glutathione + L-Amino acid => (5-L-Glutamyl)-L-amino acid + Cys-Gly. Glutathione + L-Amino acid <=> Cys-Gly + (5-L-Glutamyl)-L-amino acid (R01262, EC 2.3.2.2). Catalysed by gamma-glutamyltranspeptidase / glutathione hydrolase: ggt.
R-S-Glutathione => R-S-Cysteinylglycine + L-Glutamate. R-S-Glutathione + H2O <=> R-S-Cysteinylglycine + L-Glutamate (R03916, EC 2.3.2.2). Catalysed by gamma-glutamyltranspeptidase / glutathione hydrolase: ggt.
NADP+ => NADPH. Isocitrate + NADP+ <=> 2-Oxoglutarate + CO2 + NADPH + H+ (R00267, EC 1.1.1.42). Catalysed by isocitrate dehydrogenase: ET464_00660.
NADP+ => NADPH. 6-Phospho-D-gluconate + NADP+ <=> D-Ribulose 5-phosphate + CO2 + NADPH + H+ (R01528, EC 1.1.1.44). Catalysed by 6-phosphogluconate dehydrogenase: gnd (ET464_08715), gndA (ET464_02855).
NADP+ => NADPH. beta-D-Glucose 6-phosphate + NADP+ <=> D-Glucono-1,5-lactone 6-phosphate + NADPH + H+ (R02736, EC 1.1.1.363, 1.1.1.49). Catalysed by glucose-6-phosphate 1-dehydrogenase: ET464_08725, ET464_10715.
Putrescine => Spermidine. S-Adenosylmethioninamine + Putrescine <=> 5'-Methylthioadenosine + Spermidine (R01920, EC 2.5.1.16). Catalysed by spermidine synthase: ET464_14145.
Cadaverine => Aminopropylcadaverine. S-Adenosylmethioninamine + Cadaverine <=> 5'-Methylthioadenosine + Aminopropylcadaverine (R08359, EC 2.5.1.16). Catalysed by spermidine synthase: ET464_14145.

Compounds on the reference map, across all species:
NADPH; NADP+; Acetyl-CoA; L-Glutamate; Glycine; Glutathione; Ascorbate; L-Ornithine; L-Cysteine; Glutathione disulfide; Putrescine; L-Amino acid; Spermidine; gamma-L-Glutamyl-L-cysteine; Spermine; RX; Cys-Gly; Cadaverine; 5-Oxoproline; Trypanothione; R-S-Glutathione; Trypanothione disulfide; Bis-gamma-glutamylcystine; (5-L-Glutamyl)-L-amino acid; Dehydroascorbate; S-Substituted L-cysteine; S-Substituted N-acetyl-L-cysteine; R-S-Cysteinylglycine; Glutathionylspermidine; Glutathionylspermine; Bis(glutathionyl)spermine; Bis(glutathionyl)spermine disulfide; Aminopropylcadaverine; Glutathionylaminopropylcadaverine; Homotrypanothione; Homotrypanothione disulfide; Tryparedoxin; Tryparedoxin disulfide

Related pathways:
Arginine biosynthesis; Alanine, aspartate and glutamate metabolism; Cysteine and methionine metabolism; Taurine and hypotaurine metabolism; Cyanoamino acid metabolism
